7,8-dihydroneopterin triphosphate biosynthesis in Aminipila terrae

Class: Cofactor biosynthesis. Proteins placed by automatic annotation (unreviewed entries).

Sub-pathway: 7,8-dihydroneopterin triphosphate from GTP
Step 1 of 1: GTP cyclohydrolase I (EC 3.5.4.16). Genes: folE (Ami3637_00980, A0A6P1M8T6)
  GTP + H2O = 7,8-dihydroneopterin 3'-triphosphate + formate + H(+) [RHEA:17473]
